Pathway: Folate biosynthesis - Mobiluncus curtisii
KEGG pathway mcu00790
Organism: Mobiluncus curtisii (Prokaryotes > Bacteria > Actinomycetota > Mobiluncus)
Derived from the reference map by orthology, which does not show that the pathway is active here.
Class: Metabolism > Metabolism of cofactors and vitamins

## Tetrahydrofolate biosynthesis, GTP => THF (module M00126, partly present)
1) GTP => Formamidopyrimidine nucleoside triphosphate. GTP + H2O <=> Formamidopyrimidine nucleoside triphosphate (R00428, EC 3.5.4.16). Catalysed by GTP cyclohydrolase IA: folE (HMPREF0573_10367).
2) Formamidopyrimidine nucleoside triphosphate => 2,5-Diaminopyrimidine nucleoside triphosphate. Formamidopyrimidine nucleoside triphosphate + H2O <=> 2,5-Diaminopyrimidine nucleoside triphosphate + Formate (R05046, EC 3.5.4.16). Catalysed by GTP cyclohydrolase IA: folE.
3) 2,5-Diaminopyrimidine nucleoside triphosphate <=> 2,5-Diamino-6-(5'-triphosphoryl-3',4'-trihydroxy-2'-oxopentyl)-amino-4-oxopyrimidine (R05048, EC 3.5.4.16). Catalysed by GTP cyclohydrolase IA: folE.
4) 2,5-Diamino-6-(5'-triphosphoryl-3',4'-trihydroxy-2'-oxopentyl)-amino-4-oxopyrimidine => 7,8-Dihydroneopterin 3'-triphosphate. 7,8-Dihydroneopterin 3'-triphosphate + H2O <=> 2,5-Diamino-6-(5'-triphosphoryl-3',4'-trihydroxy-2'-oxopentyl)-amino-4-oxopyrimidine (R04639, EC 3.5.4.16). Catalysed by GTP cyclohydrolase IA: folE.
5) 7,8-Dihydroneopterin 3'-triphosphate => Dihydroneopterin phosphate. Reaction R04638. No gene is listed for this step.
6) Dihydroneopterin phosphate => 7,8-Dihydroneopterin. Reaction R04621. No gene is listed for this step.
7) 7,8-Dihydroneopterin => 6-(Hydroxymethyl)-7,8-dihydropterin. 7,8-Dihydroneopterin <=> Glycolaldehyde + 6-(Hydroxymethyl)-7,8-dihydropterin (R03504, EC 4.1.2.25). Catalysed by dihydroneopterin aldolase / 2-amino-4-hydroxy-6-hydroxymethyldihydropteridine diphosphokinase: folK (HMPREF0573_10365).
8) 6-(Hydroxymethyl)-7,8-dihydropterin => 6-Hydroxymethyl-7,8-dihydropterin diphosphate. ATP + 6-(Hydroxymethyl)-7,8-dihydropterin <=> AMP + 6-Hydroxymethyl-7,8-dihydropterin diphosphate (R03503, EC 2.7.6.3). Catalysed by dihydroneopterin aldolase / 2-amino-4-hydroxy-6-hydroxymethyldihydropteridine diphosphokinase: folK.
9) From the product of step 7: 6-(Hydroxymethyl)-7,8-dihydropterin => Dihydropteroate. 6-(Hydroxymethyl)-7,8-dihydropterin + 4-Aminobenzoate <=> Dihydropteroate + H2O (R03066, EC 2.5.1.15). Catalysed by dihydropteroate synthase: folP (HMPREF0573_10366).
10) From the product of step 8: 6-Hydroxymethyl-7,8-dihydropterin diphosphate => Dihydropteroate. 6-Hydroxymethyl-7,8-dihydropterin diphosphate + 4-Aminobenzoate <=> Diphosphate + Dihydropteroate (R03067, EC 2.5.1.15). Catalysed by dihydropteroate synthase: folP.
11) Dihydropteroate => Dihydrofolate. ATP + Dihydropteroate + L-Glutamate <=> ADP + Orthophosphate + Dihydrofolate (R02237, EC 6.3.2.12, 6.3.2.17). Catalysed by dihydrofolate synthase / folylpolyglutamate synthase: folC (HMPREF0573_10184).
12) Dihydrofolate <=> Tetrahydrofolate. Tetrahydrofolate + NAD+ <=> Dihydrofolate + NADH + H+ (R00936, EC 1.5.1.3). Catalysed by dihydrofolate reductase: folA (HMPREF0573_10015). Alternatively: Tetrahydrofolate + NADP+ <=> Dihydrofolate + NADPH + H+ (R00939, EC 1.5.1.3). Catalysed by dihydrofolate reductase: folA.

## Further reactions
GTP => (8S)-3',8-Cyclo-7,8-dihydroguanosine 5'-triphosphate. GTP + S-Adenosyl-L-methionine + Reduced acceptor <=> (8S)-3',8-Cyclo-7,8-dihydroguanosine 5'-triphosphate + 5'-Deoxyadenosine + L-Methionine + Acceptor (R09394, EC 4.1.99.22). Catalysed by GTP 3',8-cyclase: moaA (HMPREF0573_11463).
(8S)-3',8-Cyclo-7,8-dihydroguanosine 5'-triphosphate => Precursor Z. (8S)-3',8-Cyclo-7,8-dihydroguanosine 5'-triphosphate + H2O <=> Precursor Z + Diphosphate (R11372, EC 4.6.1.17). Catalysed by cyclic pyranopterin monophosphate synthase: moaC (HMPREF0573_11470).
Adenylated molybdopterin => Molybdoenzyme molybdenum cofactor. Adenylated molybdopterin + Molybdate <=> Molybdoenzyme molybdenum cofactor + AMP + H2O (R09735, EC 2.10.1.1). Catalysed by molybdopterin molybdotransferase: HMPREF0573_11466, HMPREF0573_10481.
Dihydrofolate <=> Folate. Dihydrofolate + NAD+ <=> Folate + NADH + H+ (R02235, EC 1.5.1.3). Catalysed by dihydrofolate reductase: folA.
Folate => Tetrahydrofolate. Tetrahydrofolate + 2 NAD+ <=> Folate + 2 NADH + 2 H+ (R00937, EC 1.5.1.3). Catalysed by dihydrofolate reductase: folA.
Tetrahydrofolate <=> THF-L-glutamate. ATP + Tetrahydrofolate + L-Glutamate <=> ADP + Orthophosphate + THF-L-glutamate (R00942, EC 6.3.2.17). Catalysed by dihydrofolate synthase / folylpolyglutamate synthase: folC.
Folate => Tetrahydrofolate. Tetrahydrofolate + 2 NADP+ <=> Folate + 2 NADPH + 2 H+ (R00940, EC 1.5.1.3). Catalysed by dihydrofolate reductase: folA.
Dihydrofolate <=> Folate. Dihydrofolate + NADP+ <=> Folate + NADPH + H+ (R02236, EC 1.5.1.3). Catalysed by dihydrofolate reductase: folA.
7,8-Dihydrobiopterin => Tetrahydrobiopterin. Tetrahydrobiopterin + NADP+ <=> 7,8-Dihydrobiopterin + NADPH + H+ (R11765, EC 1.5.1.3). Catalysed by dihydrofolate reductase: folA.
Molybdoenzyme molybdenum cofactor => Guanylyl molybdenum cofactor. Molybdoenzyme molybdenum cofactor + GTP <=> Guanylyl molybdenum cofactor + Diphosphate (R11581, EC 2.7.7.77). Catalysed by molybdenum cofactor guanylyltransferase: HMPREF0573_11443.
THF-polyglutamate <=> THF-polyglutamate. ATP + THF-polyglutamate(n) + L-Glutamate <=> ADP + Orthophosphate + THF-polyglutamate(n+1) (R04241, EC 6.3.2.17). Catalysed by dihydrofolate synthase / folylpolyglutamate synthase: folC.
